Phenylalanine, tyrosine and tryptophan biosynthesis - Arthrobacter sunyaminii
KEGG pathway asun00400
Organism: Arthrobacter sunyaminii (Prokaryotes > Bacteria > Actinomycetota > Arthrobacter)
Projected from a reference pathway through KEGG orthologs, so not all of it need apply to this organism.
Class: Metabolism > Amino acid metabolism

Shikimate pathway, phosphoenolpyruvate + erythrose-4P => chorismate (module M00022, complete in this genome):
1) Phosphoenolpyruvate + D-Erythrose 4-phosphate => 2-Dehydro-3-deoxy-D-arabino-heptonate 7-phosphate. Phosphoenolpyruvate + D-Erythrose 4-phosphate + H2O <=> 2-Dehydro-3-deoxy-D-arabino-heptonate 7-phosphate + Orthophosphate (R01826, EC 2.5.1.54). Catalysed by 3-deoxy-7-phosphoheptulonate synthase: KG104_06755.
2) 2-Dehydro-3-deoxy-D-arabino-heptonate 7-phosphate => 3-Dehydroquinate. 2-Dehydro-3-deoxy-D-arabino-heptonate 7-phosphate <=> 3-Dehydroquinate + Orthophosphate (R03083, EC 4.2.3.4). Catalysed by 3-dehydroquinate synthase: aroB (KG104_10640).
3) 3-Dehydroquinate <=> 3-Dehydroshikimate. 3-Dehydroquinate <=> 3-Dehydroshikimate + H2O (R03084, EC 4.2.1.10). Catalysed by 3-dehydroquinate dehydratase II: aroQ (KG104_15815).
4) 3-Dehydroshikimate <=> Shikimate. Reaction R02413. No gene is listed for this step.
5) Shikimate => Shikimate 3-phosphate. ATP + Shikimate <=> ADP + Shikimate 3-phosphate (R02412, EC 2.7.1.71). Catalysed by shikimate kinase: KG104_10645.
6) Shikimate 3-phosphate <=> 5-O-(1-Carboxyvinyl)-3-phosphoshikimate. Phosphoenolpyruvate + Shikimate 3-phosphate <=> Orthophosphate + 5-O-(1-Carboxyvinyl)-3-phosphoshikimate (R03460, EC 2.5.1.19). Catalysed by 3-phosphoshikimate 1-carboxyvinyltransferase: aroA (KG104_13060).
7) 5-O-(1-Carboxyvinyl)-3-phosphoshikimate => Chorismate. 5-O-(1-Carboxyvinyl)-3-phosphoshikimate <=> Chorismate + Orthophosphate (R01714, EC 4.2.3.5). Catalysed by chorismate synthase: aroC (KG104_10650).

Tryptophan biosynthesis, chorismate => tryptophan (module M00023, partly present):
1) Chorismate => Anthranilate. Chorismate + Ammonia <=> Anthranilate + Pyruvate + H2O (R00985, EC 4.1.3.27). Catalysed by anthranilate synthase component I: KG104_07955. Alternatively: Chorismate + L-Glutamine <=> Anthranilate + Pyruvate + L-Glutamate (R00986, EC 4.1.3.27). Catalysed by anthranilate synthase component I: KG104_07955.
2) Anthranilate <=> N-(5-Phospho-D-ribosyl)anthranilate. N-(5-Phospho-D-ribosyl)anthranilate + Diphosphate <=> Anthranilate + 5-Phospho-alpha-D-ribose 1-diphosphate (R01073, EC 2.4.2.18). Catalysed by anthranilate phosphoribosyltransferase: trpD (KG104_10255).
3) N-(5-Phospho-D-ribosyl)anthranilate <=> 1-(2-Carboxyphenylamino)-1-deoxy-D-ribulose 5-phosphate (R03509, EC 5.3.1.24). Catalysed by phosphoribosyl isomerase A: priA (KG104_06300).
4) 1-(2-Carboxyphenylamino)-1-deoxy-D-ribulose 5-phosphate <=> Indoleglycerol phosphate. 1-(2-Carboxyphenylamino)-1-deoxy-D-ribulose 5-phosphate <=> Indoleglycerol phosphate + CO2 + H2O (R03508, EC 4.1.1.48). Catalysed by indole-3-glycerol phosphate synthase: trpC (KG104_07970).
5) Indoleglycerol phosphate <=> L-Tryptophan. L-Serine + Indoleglycerol phosphate <=> L-Tryptophan + D-Glyceraldehyde 3-phosphate + H2O (R02722, EC 4.2.1.20). Catalysed by tryptophan synthase alpha chain: trpA (KG104_07980); tryptophan synthase beta chain: trpB (KG104_07975).

Phenylalanine biosynthesis, chorismate => phenylpyruvate => phenylalanine (module M00024, partly present):
1) Chorismate <=> Prephenate (R01715, EC 5.4.99.5). Catalysed by chorismate mutase: KG104_13385.
2) Prephenate => Phenylpyruvate. Prephenate <=> Phenylpyruvate + H2O + CO2 (R01373, EC 4.2.1.51). Catalysed by prephenate dehydratase: pheA (KG104_00390).
3) Phenylpyruvate <=> L-Phenylalanine. L-Phenylalanine + 2-Oxoglutarate <=> Phenylpyruvate + L-Glutamate (R00694, EC 2.6.1.1, 2.6.1.9). Catalysed by aspartate aminotransferase: KG104_14510; histidinol-phosphate aminotransferase: KG104_06280, hisC (KG104_15160), KG104_17340.

Tyrosine biosynthesis, chorismate => HPP => tyrosine (module M00025, partly present):
1) Chorismate <=> Prephenate. Reaction R01715 (KG104_13385), as in step 1 of module M00024.
2) Prephenate <=> 3-(4-Hydroxyphenyl)pyruvate. Prephenate + NAD+ <=> 3-(4-Hydroxyphenyl)pyruvate + CO2 + NADH + H+ (R01728, EC 1.3.1.12). Catalysed by prephenate dehydrogenase: KG104_06635.
3) 3-(4-Hydroxyphenyl)pyruvate <=> L-Tyrosine. L-Tyrosine + 2-Oxoglutarate <=> 3-(4-Hydroxyphenyl)pyruvate + L-Glutamate (R00734, EC 2.6.1.1, 2.6.1.9). Catalysed by aspartate aminotransferase: KG104_14510; histidinol-phosphate aminotransferase: KG104_06280, hisC, KG104_17340.

Further reactions:
- L-Arogenate => L-Phenylalanine. L-Arogenate <=> L-Phenylalanine + H2O + CO2 (R00691, EC 4.2.1.51). Catalysed by prephenate dehydratase: pheA.
- 3-Dehydroshikimate => 3,4-Dihydroxybenzoate. 3-Dehydroshikimate <=> 3,4-Dihydroxybenzoate + H2O (R01627, EC 4.2.1.118). Catalysed by 3-dehydroshikimate dehydratase: KG104_10030.
- Shikimate <=> 3-Dehydroshikimate. Shikimate + NAD+ <=> 3-Dehydroshikimate + NADH + H+ (R06847, EC 1.1.1.24). Catalysed by quinate/shikimate dehydrogenase (NAD+): KG104_10035.
- Indoleglycerol phosphate <=> Indole. Indoleglycerol phosphate <=> Indole + D-Glyceraldehyde 3-phosphate (R02340, EC 4.2.1.20). Catalysed by tryptophan synthase alpha chain: trpA; tryptophan synthase beta chain: trpB.
- Indole => L-Tryptophan. L-Serine + Indole <=> L-Tryptophan + H2O (R00674, EC 4.2.1.20). Catalysed by tryptophan synthase alpha chain: trpA; tryptophan synthase beta chain: trpB.
- Quinate <=> 3-Dehydroquinate. Quinate + NAD+ <=> 3-Dehydroquinate + NADH + H+ (R01872, EC 1.1.1.24). Catalysed by quinate/shikimate dehydrogenase (NAD+): KG104_10035.

Compounds on the reference map, across all species:
Phosphoenolpyruvate; L-Tryptophan; L-Phenylalanine; L-Tyrosine; Anthranilate; 5-Phospho-alpha-D-ribose 1-diphosphate; Phenylpyruvate; 3,4-Dihydroxybenzoate; Chorismate; Prephenate; D-Erythrose 4-phosphate; Quinate; D-Fructose 1,6-bisphosphate; L-Aspartate 4-semialdehyde; Indole; Shikimate; 3-Hydroxybenzoate; L-Arogenate; 3-Dehydroquinate; D-Fructose 1-phosphate; 3-(4-Hydroxyphenyl)pyruvate; 5-O-(1-Carboxyvinyl)-3-phosphoshikimate; 1-(2-Carboxyphenylamino)-1-deoxy-D-ribulose 5-phosphate; 3-Dehydroshikimate; Shikimate 3-phosphate; Indoleglycerol phosphate; N-(5-Phospho-D-ribosyl)anthranilate; 2-Dehydro-3-deoxy-D-arabino-heptonate 7-phosphate; 6-Deoxy-5-ketofructose 1-phosphate; 2-Amino-3,7-dideoxy-D-threo-hept-6-ulosonic acid; L-Homophenylalanine; 2-Oxo-4-phenylbutyric acid; 2-Benzylmalic acid; 3-Benzylmalic acid; (4R,5R)-4,5-Dihydroxycyclohexa-1(6),2-diene-1-carboxylate

Modules complete in this genome:
- Shikimate pathway, phosphoenolpyruvate + erythrose-4P => chorismate (M00022)

Related pathways:
- Glycolysis / Gluconeogenesis; Pentose phosphate pathway; Ubiquinone and other terpenoid-quinone biosynthesis; Tyrosine metabolism; Phenylalanine metabolism; Benzoate degradation; Tryptophan metabolism; Carbon fixation by Calvin cycle; Folate biosynthesis; Biosynthesis of siderophore group nonribosomal peptides
